AGORA2 Acinetobacter pittii IEC338SC, a genome-scale metabolic model of Acinetobacter pittii IEC338SC: subsystems with one or two reactions

Polycyclic aromatic hydrocarbon degradation
1. Salicylate hydroxylase (EC 1.14.13.1)
   1-Hydroxy-2-naphthoate + 2 H+ + NADH + O2 => 1,2-Naphthalenediol + CO2 + H2O + NAD+  (cytosol)
   Genes: Acinetobacter_pittii_IEC338SC__.RAST.CDS.122
2. salicylate,NADH:oxygen oxidoreductase (1-hydroxylating, decarboxylating), EC 1.14.13.1
   H+ + NADH + O2 + Salicylic acid, o-Hydroxybenzoic acid => Catechol + CO2 + H2O + NAD+  (cytosol)
   Genes: Acinetobacter_pittii_IEC338SC__.RAST.CDS.122

Carbon fixation pathways in prokaryotes
1. 3-Hydroxypropionyl-CoA hydro-lyase
   3-hydroxypropanoyl-CoA(4-) <=> H2O + acryloyl-CoA(4-)  (cytosol)
   Genes: Acinetobacter_pittii_IEC338SC__.RAST.CDS.1012 or Acinetobacter_pittii_IEC338SC__.RAST.CDS.749 or Acinetobacter_pittii_IEC338SC__.RAST.CDS.570 or Acinetobacter_pittii_IEC338SC__.RAST.CDS.1353 or Acinetobacter_pittii_IEC338SC__.RAST.CDS.3325 or Acinetobacter_pittii_IEC338SC__.RAST.CDS.1869

Aminobenzoate degradation
1. 4-Nitrophenyl phosphate phosphohydrolase, EC 3.1.3.1, 3.1.3.2, 3.1.3.41
   4-nitrophenyl phosphate(2-) + H2O => H+ + phosphate + 4-Hydroxynitrobenzene, p-Nitrophenol  (cytosol)
   Genes: Acinetobacter_pittii_IEC338SC__.RAST.CDS.907

Phosphonate and phosphinate metabolism
1. 2 aminoethylphosphonate pyruvate transaminase, EC 2.6.1.37
   (2-Aminoethyl)phosphonate + Pyruvate => L-alanine + Phosphonoacetaldehyde  (cytosol)
   Genes: Acinetobacter_pittii_IEC338SC__.RAST.CDS.1863

Nucleotide sugar metabolism
1. Glucose-1-Phosphate Thymidylyltransferase, EC 2.7.7.24
   dTTP + D-Glucose 1-phosphate + H+ => dTDP-glucose(2-) + Diphosphate  (cytosol)
2. DTDPglucose 4, 6-Dehydratase, EC 4.2.1.46
   dTDP-glucose(2-) => dTDP-4-dehydro-6-deoxy-alpha-D-glucose(2-) + H2O  (cytosol)

Galactose metabolism
1. UTP-Glucose-1-Phosphate Uridylyltransferase, EC 2.7.7.9
   D-Glucose 1-phosphate + H+ + UTP <=> Diphosphate + UDPglucose  (cytosol)
   Genes: Acinetobacter_pittii_IEC338SC__.RAST.CDS.519
2. UDPglucose 4-Epimerase, EC 5.1.3.2
   UDPglucose <=> UDP-D-galactose(2-)  (cytosol)
   Genes: Acinetobacter_pittii_IEC338SC__.RAST.CDS.522 or Acinetobacter_pittii_IEC338SC__.RAST.CDS.2594

tRNA Charging
1. glutamyl-tRNA reductase, EC 1.2.1.70
   L-Glutamyl-tRNA(Glu) + H+ + NADPH => L-Glutamate 1-semialdehyde + NADP+ + tRNA (Glu)  (cytosol)
   Genes: Acinetobacter_pittii_IEC338SC__.RAST.CDS.1222
2. Glutamyl-tRNA synthetase, EC 6.1.1.17
   ATP + L-glutamate + tRNA (Glu) => AMP + L-Glutamyl-tRNA(Glu) + Diphosphate  (cytosol)
   Genes: Acinetobacter_pittii_IEC338SC__.RAST.CDS.274

Miscellaneous
1. Carboxylic Acid Dissociation, EC 4.2.1.1
   CO2 + H2O <=> H+ + Bicarbonate  (cytosol)
   Genes: Acinetobacter_pittii_IEC338SC__.RAST.CDS.1394 or Acinetobacter_pittii_IEC338SC__.RAST.CDS.253

Drug metabolism
1. H+/K+ Gastric/Non-Gastric P-ATPase And ABC ATPase, periplasmatic, EC 3.6.3.10, 3.6.3.12
   ATP [cytosol] + H2O [cytosol] + potassium [periplasm] => ADP [cytosol] + H+ [periplasm] + potassium [cytosol] + phosphate [cytosol]
2. NAD(P) transhydrogenase, periplasmatic, EC 1.6.1.1
   2 H+ [periplasm] + NADH [cytosol] + NADP+ [cytosol] => 2 H+ [cytosol] + NAD+ [cytosol] + NADPH [cytosol]

Biosynthesis of siderophore group nonribosomal peptides
1. isochorismatase, EC 3.3.2.1
   H2O + Isochorismate => 2,3-Dihydro-2,3-dihydroxybenzoate + Pyruvate  (cytosol)
   Genes: Acinetobacter_pittii_IEC338SC__.RAST.CDS.171 or Acinetobacter_pittii_IEC338SC__.RAST.CDS.2708 or Acinetobacter_pittii_IEC338SC__.RAST.CDS.2326

Transport, extracellular
1. Indole-3-pyruvate decarboxylase, EC 4.1.1.43, 4.1.1.74
   H+ + Indolepyruvate <=> CO2 + indol-3-ylacetaldehyde  (cytosol)
   Genes: Acinetobacter_pittii_IEC338SC__.RAST.CDS.3170

Aminophosphonate metabolism
1. phosphonoacetaldehyde hydrolase, EC 3.11.1.1
   H2O + Phosphonoacetaldehyde => Acetaldehyde + phosphate  (cytosol)
   Genes: Acinetobacter_pittii_IEC338SC__.RAST.CDS.1864

Oxidative phosphorylation
1. Inorganic Diphosphatase, EC 3.6.1.1
   H2O + Diphosphate => H+ + 2 phosphate  (cytosol)
   Genes: Acinetobacter_pittii_IEC338SC__.RAST.CDS.660

Starch and sucrose metabolism
1. alpha,alpha-trehalose-phosphate synthase (UDP-forming), EC 2.4.1.15
   D-Glucose 6-phosphate + UDPglucose => H+ + alpha,alpha-Trehalose 6-phosphate + UDP  (cytosol)
   Genes: Acinetobacter_pittii_IEC338SC__.RAST.CDS.1192
2. trehalose-phosphatase, EC 3.1.3.12
   H2O + alpha,alpha-Trehalose 6-phosphate => phosphate + Trehalose  (cytosol)
   Genes: Acinetobacter_pittii_IEC338SC__.RAST.CDS.1193